A KEGG organism pathway
Organism: Ictidomys tridecemlineatus (thirteen-lined ground squirrel) (Eukaryotes > Animals > Mammals > Rodents)
Projected from a reference pathway through KEGG orthologs, so not all of it need apply to this organism.

Interactions and regulation (reference wiring, genes placed by orthology)
- Key: -> activation, -| inhibition, => induced expression, =| repressed expression, --- binding, -+- dissociation, ..> indirect effect, -/- lost interaction, ... state change.
- Atp6v1a group (Atp6v1a, Atp6v1b2, Atp6v1b1, Atp6v1c1, Atp6v1c2, Atp6v1d, Atp6v1e1, Atp6v1e2, Atp6v1f, Atp6v1g3, Atp6v1g2, Atp6v1g1, Atp6v0e2, Atp6v0e1, Tcirg1, Atp6v0a4, Atp6v0a1, Atp6v0a2, Atp6v0d1, Atp6v0d2, Atp6v1h, Atp6ap1, Atp6v0c, Atp6v0b, 101966789 [ATPeV1A], 101968194 [ATPeV1D], 101957706 [ATPeV0C]) -> H+ (phosphorylation)
- Ero1a -> Pdia4
- 101967288 [GNAS]/101971027 [GNAS] -> Adcy3/Adcy9
- Kcnq1 -> Potassium cation (phosphorylation)
- Kcnq1 -> Prkaca/Prkacb; Slc12a2; Adcy3/Adcy9 (phosphorylation) via 3',5'-Cyclic AMP
- Prkaca/Prkacb -> Adcy3/Adcy9 (phosphorylation) via 3',5'-Cyclic AMP
- Prkaca/Prkacb -> Cftr (phosphorylation)
- Cftr -> Cl- (phosphorylation)
- Slc12a2 -> Potassium cation; Sodium cation; Cl- (phosphorylation)
- Slc12a2 -> Prkaca/Prkacb; Adcy3/Adcy9 (phosphorylation) via 3',5'-Cyclic AMP
- Prkca -> Plcg1/Plcg2 (phosphorylation) via Diacylglycerol
- Prkca -> Actb/Actg1/101954496 [ACTB_G1] (phosphorylation)

Genes
- Plcg1 (101955103): 1-phosphatidylinositol 4,5-bisphosphate phosphodiesterase gamma-1 [K01116; EC 3.1.4.11]
- Atp6v1h (101963895): V-type proton ATPase subunit H isoform X1 [K02144]
- 101966789: V-type H+-transporting ATPase subunit A [K02145; EC 7.1.2.2]
- Atp6v1a (101969020): LOW QUALITY PROTEIN: V-type proton ATPase catalytic subunit A [K02145; EC 7.1.2.2]
- Atp6v0d1 (101957956): V-type proton ATPase subunit d 1 [K02146]
- Atp6v0d2 (101977464): V-type proton ATPase subunit d 2 [K02146]
- Atp6v1b2 (101970070): V-type proton ATPase subunit B, brain isoform [K02147]
- Atp6v1b1 (101971474): V-type proton ATPase subunit B, kidney isoform [K02147]
- Atp6v1c1 (101964990): V-type proton ATPase subunit C 1 [K02148]
- Atp6v1c2 (101971504): V-type proton ATPase subunit C 2 isoform X4 [K02148]
- 101968194: V-type H+-transporting ATPase subunit D [K02149]
- Atp6v1d (120886432): V-type proton ATPase subunit D [K02149]
- Atp6v1e1 (101956819): V-type proton ATPase subunit E 1 [K02150]
- Atp6v1e2 (101975873): V-type proton ATPase subunit E 2 [K02150]
- Atp6v1f (101974255): V-type proton ATPase subunit F [K02151]
- Atp6v1g3 (101957355): V-type proton ATPase subunit G 3 [K02152]
- Atp6v1g2 (101966376): V-type proton ATPase subunit G 2 isoform X1 [K02152]
- Atp6v1g1 (101977253): V-type proton ATPase subunit G 1 [K02152]
- Atp6v0e2 (101972209): V-type proton ATPase subunit e 2 [K02153]
- Atp6v0e1 (101977120): V-type proton ATPase subunit e 1 [K02153]
- Tcirg1 (101965171): V-type proton ATPase 116 kDa subunit a3 isoform X2 [K02154]
- Atp6v0a4 (101965360): V-type proton ATPase 116 kDa subunit a [K02154]
- Atp6v0a1 (101967163): V-type proton ATPase 116 kDa subunit a1 isoform X5 [K02154]
- Atp6v0a2 (101971514): V-type proton ATPase 116 kDa subunit a2 [K02154]
- 101957706: V-type H+-transporting ATPase 16kDa proteolipid subunit [K02155]
- Atp6v0c (101962907): V-type proton ATPase 16 kDa proteolipid subunit [K02155]
- Prkca (101970466): protein kinase C alpha type [K02677; EC 2.7.11.13]
- Atp6v0b (101960918): V-type proton ATPase 21 kDa proteolipid subunit isoform X1 [K03661]
- Atp6ap1 (101976968): V-type proton ATPase subunit S1 [K03662]
- Prkaca (101963269): cAMP-dependent protein kinase catalytic subunit alpha [K04345; EC 2.7.11.11]
- Prkacb (101967689): cAMP-dependent protein kinase catalytic subunit beta isoform X1 [K04345; EC 2.7.11.11]
- 101967288: guanine nucleotide-binding protein G(s) subunit alpha [K04632]
- 101971027: guanine nucleotide-binding protein G(s) subunit alpha [K04632]
- Kcnq1 (101968979): potassium voltage-gated channel KQT-like subfamily member 1 [K04926]
- Cftr (101972024): cystic fibrosis transmembrane conductance regulator [K05031; EC 5.6.1.6]
- 101954496: actin beta/gamma 1 [K05692]
- Actb (101958638): actin, cytoplasmic 1 [K05692]
- Actg1 (101958696): actin, cytoplasmic 2 [K05692]
- Tjp1 (101978455): tight junction protein ZO-1 isoform X1 [K05701]
- Plcg2 (101973111): 1-phosphatidylinositol 4,5-bisphosphate phosphodiesterase gamma-2 [K05859; EC 3.1.4.11]
- Tjp2 (101974548): tight junction protein ZO-2 [K06098]
- Sec61g (101960330): protein transport protein SEC61 subunit gamma and related proteins [K07342]
- Arf1 (101959591): ADP-ribosylation factor 1 [K07937]
- 101960968: ADP-ribosylation factor 1/2 [K07937]
- Adcy3 (101960649): adenylate cyclase type 3 [K08043; EC 4.6.1.1]
- Adcy9 (101974517): adenylate cyclase type 9 [K08049; EC 4.6.1.1]
- Sec61b (101970924): protein transport protein SEC61 subunit beta [K09481]
- Pdia4 (101970251): protein disulfide-isomerase A4 [K09582; EC 5.3.4.1]
- Kdelr2 (101955549): ER lumen protein retaining receptor [K10949]
- Kdelr3 (101964832): ER lumen protein retaining receptor [K10949]
- Kdelr1 (101970579): ER lumen protein retaining receptor [K10949]
- Ero1a (101970117): ERO1-like protein alpha [K10950; EC 1.8.4.-]
- Slc12a2 (101958096): solute carrier family 12 (sodium/potassium/chloride transporter), member 2 [K10951]
- Sec61a1 (101964721): protein transport protein SEC61 subunit alpha [K10956]
- Sec61a2 (101966680): protein transport protein SEC61 subunit alpha [K10956]

The pathway described above: Vibrio cholerae infection - Ictidomys tridecemlineatus (thirteen-lined ground squirrel)
KEGG pathway iti05110
Class: Human Diseases > Infectious disease: bacterial
